A KEGG organism pathway
Organism: Xiphophorus hellerii (green swordtail) (Eukaryotes > Animals > Fishes > other Teleostei)
Derived from the reference map by orthology, which does not show that the pathway is active here.

Reaction sequence 1 (genes listed for only part of it):
1) Heparan sulfate <=> (GlcA)2 (GlcN)1 (GlcNAc)1 (LIdoA)1 (S)4. Heparan sulfate + H2O <=> Heparan sulfate + G13034 (R07811, EC 3.2.1.166, 3.2.1.-). Catalysed by heparanase: hpse (116724936); heparanase 2: hpse2 (116713750).
2) (GlcA)2 (GlcN)1 (GlcNAc)1 (LIdoA)1 (S)4 => (GlcA)2 (GlcN)1 (GlcNAc)1 (LIdoA)1 (S)3. G13034 + H2O <=> G13035 + Sulfate (R07812, EC 3.1.6.13). Catalysed by iduronate 2-sulfatase: ids (116714780).
3) (GlcA)2 (GlcN)1 (GlcNAc)1 (LIdoA)1 (S)3 => (GlcA)2 (GlcN)1 (GlcNAc)1 (S)3. G13035 + H2O <=> G13036 + L-Iduronic acid (R07813, EC 3.2.1.76). Catalysed by L-iduronidase: idua (116729803).
4) (GlcA)2 (GlcN)1 (GlcNAc)1 (S)3 => (GlcA)2 (GlcN)1 (GlcNAc)1 (S)2. G13036 + H2O <=> G13037 + Sulfate (R07814, EC 3.10.1.1). Catalysed by N-sulfoglucosamine sulfohydrolase: sgsh (116719941).
5) (GlcA)2 (GlcN)1 (GlcNAc)1 (S)2 => (GlcA)2 (GlcNAc)2 (S)2. Acetyl-CoA + G13037 <=> CoA + G13038 (R07815, EC 2.3.1.78). Catalysed by heparan-alpha-glucosaminide N-acetyltransferase: 116712640, hgsnat (116720330).
6) (GlcA)2 (GlcNAc)2 (S)2 => (GlcA)2 (GlcNAc)1 (S)2. G13038 + H2O <=> G13039 + N-Acetyl-D-glucosamine (R07816, EC 3.2.1.50). Catalysed by alpha-N-acetylglucosaminidase: naglu (116726966).
7) (GlcA)2 (GlcNAc)1 (S)2 => (GlcA)2 (GlcNAc)1 (S)1. Reaction R07817. No gene is listed for this step.
8) (GlcA)2 (GlcNAc)1 (S)1 => (GlcA)1 (GlcNAc)1 (S)1. G13040 + H2O <=> G09660 + D-Glucuronate (R07818, EC 3.2.1.31). Catalysed by beta-glucuronidase: gusb (116728596).
9) (GlcA)1 (GlcNAc)1 (S)1 => (GlcA)1 (GlcNAc)1. G09660 + H2O <=> G02632 + Sulfate (R07819, EC 3.1.6.14). Catalysed by N-acetylglucosamine-6-sulfatase: gnsb (116724080), gnsa (116737168).

Reaction sequence 2 (genes listed for only part of it):
1) Keratan sulfate => (Gal)2 (GlcNAc)2 (S)3. Reaction R07805. No gene is listed for this step.
2) (Gal)2 (GlcNAc)2 (S)3 => (Gal)2 (GlcNAc)2 (S)2. G01945 + H2O <=> G01977 + Sulfate (R07806, EC 3.1.6.4). Catalysed by N-acetylgalactosamine-6-sulfatase: galns (116718196).
3) (Gal)2 (GlcNAc)2 (S)2 => (Gal)1 (GlcNAc)2 (S)2. G01977 + H2O <=> G13073 + D-Galactose (R07807, EC 3.2.1.23). Catalysed by beta-galactosidase: glb1 (116720056).
4) (Gal)1 (GlcNAc)2 (S)2 => (Gal)1 (GlcNAc)2 (S)1. G13073 + H2O <=> G13074 + Sulfate (R07808, EC 3.1.6.14). Catalysed by N-acetylglucosamine-6-sulfatase: gnsb, gnsa.
5) (Gal)1 (GlcNAc)2 (S)1 => (Gal)1 (GlcNAc)1 (S)1. G13074 + H2O <=> G01391 + N-Acetyl-D-glucosamine (R07809, EC 3.2.1.52). Catalysed by hexosaminidase: hexa (116710545), hexb (116725045).
  Alternative to steps 4-5: (Gal)1 (GlcNAc)2 (S)2 => (Gal)1 (GlcNAc)1 (S)1. G13073 + H2O <=> G01391 + N-Acetyl-D-glucosamine 6-sulfate (R07810, EC 3.2.1.52). Catalysed by hexosaminidase: hexa, hexb.

Reaction sequence 3 (genes listed for only part of it):
1) Dermatan sulfate => (GalNAc)2 (GlcA)1 (LIdoA)1 (S)3. Reaction R07820. No gene is listed for this step.
2) (GalNAc)2 (GlcA)1 (LIdoA)1 (S)3 => (GalNAc)2 (GlcA)1 (LIdoA)1 (S)2. G13041 + H2O <=> G13042 + Sulfate (R07821, EC 3.1.6.13). Catalysed by iduronate 2-sulfatase: ids.
3) (GalNAc)2 (GlcA)1 (LIdoA)1 (S)2 => (GalNAc)2 (GlcA)1 (S)2. G13042 + H2O <=> G12336 + L-Iduronic acid (R07822, EC 3.2.1.76). Catalysed by L-iduronidase: idua.
4) (GalNAc)2 (GlcA)1 (S)2 => (GalNAc)2 (GlcA)1 (S)1. G12336 + H2O <=> G13043 + Sulfate (R07823, EC 3.1.6.12). Catalysed by arylsulfatase B: arsb (116724800).
5) (GalNAc)2 (GlcA)1 (S)1 => DWA-2. G13043 + H2O <=> DWA-2 + N-Acetylgalactosamine (R07824, EC 3.2.1.35). Catalysed by hyaluronoglucosaminidase: hyal4 (116709663), hyal6 (116709760), 116709844, hyal2b (116710199), 116710392, spam1 (116710619), 116710874, 116710875, 116711119, hyal3 (116721592).

Further reactions:
  (GalNAc)2 (GlcA)1 (S)2 => DWA-2. G12336 + H2O <=> DWA-2 + N-Acetylgalactosamine 4-sulfate (R07825, EC 3.2.1.35). Catalysed by hyaluronoglucosaminidase: hyal4, hyal6, 116709844, hyal2b, 116710392, spam1, 116710874, 116710875, 116711119, hyal3.
  Hyaluronic acid => (GlcA)2 (GlcNAc)2. Hyaluronic acid + H2O <=> Hyaluronic acid + G00526 (R10905, EC 3.2.1.35). Catalysed by hyaluronoglucosaminidase: hyal4, hyal6, 116709844, hyal2b, 116710392, spam1, 116710874, 116710875, 116711119, hyal3.
  (GlcA)2 (GlcNAc)2 => (GlcA)1 (GlcNAc)2. G00526 + H2O <=> G00711 + D-Glucuronate (R10830, EC 3.2.1.31). Catalysed by beta-glucuronidase: gusb.

Name of this pathway: Glycosaminoglycan degradation - Xiphophorus hellerii (green swordtail)
KEGG pathway xhe00531
Class: Metabolism > Glycan biosynthesis and metabolism

Modules complete in this genome:
  Dermatan sulfate degradation (M00076)
  Chondroitin sulfate degradation (M00077)
  Heparan sulfate degradation (M00078)
  Keratan sulfate degradation (M00079)
